MTOR signalling

Organism: Sus scrofa
Source: Reactome R-SSC-165159

Inferred computationally, by protein orthology, from the curated human pathway; names of forms and residue numbers follow that pathway's proteins.

References, PMID: 35316619, 21157483, 22500797, 31010692

Part of: Signaling Pathways
Child pathways:
- mTORC1-mediated signalling
- Inhibition of TSC complex formation by AKT (PKB)
- Energy dependent regulation of mTOR by LKB1-AMPK

Steps in order:

(1) Rag dimer formation
Reaction: RRAGA, RRAGB:GTP + RRAGC,RRAGD:GDP -> RagA,B:GTP:RagC,D:GDP
Takes place in: cytosol
Where:
  RRAGA, RRAGB:GTP = any of RRAGA:GTP, RRAGB:GTP
  RRAGA:GTP = complex of RRAGA, GTP
  RRAGB:GTP = complex of GTP, RRAGB
  RRAGC,RRAGD:GDP = any of RRAGC:GDP, RRAGD:GDP
  RRAGC:GDP = complex of GDP, RRAGC
  RRAGD:GDP = complex of GDP, RRAGD
  RagA,B:GTP:RagC,D:GDP = complex of RRAGA, RRAGB:GTP, RRAGC,RRAGD:GDP
References, PMID: 11073942, 24385483, 9394008, 18497260, 19203585, 7499430, 23361334
Next: step 2

(2) Ragulator binds Rag dimers
Reaction: Ragulator [lysosomal membrane] + RagA,B:GTP:RagC,D:GDP [cytosol] -> Ragulator:RagA,B:GTP:RagC,D:GDP [lysosomal membrane]
Where:
  Ragulator = complex of LAMTOR1, Ghost homologue of LAMTOR5, LAMTOR3, LAMTOR4, LAMTOR2
  Ragulator:RagA,B:GTP:RagC,D:GDP = complex of Ragulator, RagA,B:GTP:RagC,D:GDP
References, PMID: 20381137
Next: step 3

(3) SLC38A9 binds Ragulator:Rag dimers
Reaction: Ragulator:RagA,B:GTP:RagC,D:GDP + SLC38A9 -> Ragulator:RagA,B:GTP:RagC,D:GDP:SLC38A9
Takes place in: lysosomal membrane
Where:
  Ragulator:RagA,B:GTP:RagC,D:GDP:SLC38A9 = complex of Ragulator:RagA,B:GTP:RagC,D:GDP, SLC38A9
References, PMID: 25561175, 25963655, 25567906
Next: step 4, step 5

(4) Ragulator:Rag dimers:SLC38A9 bind mTORC1
Reaction: Ragulator:RagA,B:GTP:RagC,D:GDP:SLC38A9 [lysosomal membrane] + mTORC1 [cytosol] -> mTORC1:Ragulator:RagA,B:GTP:RagC,D:GDP:SLC38A9 [lysosomal membrane]
Where:
  mTORC1 = complex of RPTOR, MTOR, MLST8
  mTORC1:Ragulator:RagA,B:GTP:RagC,D:GDP:SLC38A9 = complex of mTORC1, Ragulator:RagA,B:GTP:RagC,D:GDP:SLC38A9
References, PMID: 20381137
Next: step 7

(5) SLC38A9 transports L-Arg from lysosomal lumen to cytosol
Reaction: L-Arg [lysosomal lumen] -> L-Arg [cytosol]
Catalysed by: Ragulator:RagA,B:GTP:RagC,D:GDP:SLC38A9 [lysosomal membrane], amino acid transmembrane transporter activity (active unit: SLC38A9)
Where:
  L-Arg = L-argininium(1+)
References, PMID: 25561175, 25963655, 25567906

(6) GTP loading by Rheb
Reaction: GTP [cytosol] + RHEB:GDP [lysosomal membrane] -> GDP [cytosol] + RHEB:GTP [lysosomal membrane]
Where:
  RHEB:GDP = complex of GDP, RHEB
  RHEB:GTP = complex of GTP, RHEB
References, PMID: 21157483, 15755954
Follows, from another pathway: RHEB in mTORC1:RHEB:GTP hydrolyses GTP (in Energy dependent regulation of mTOR by LKB1-AMPK)
Next: step 7
Leads on, in another pathway, to: RHEB in mTORC1:RHEB:GTP hydrolyses GTP (in Energy dependent regulation of mTOR by LKB1-AMPK)

(7) Formation of active mTORC1 complex
Reaction: mTORC1:Ragulator:RagA,B:GTP:RagC,D:GDP:SLC38A9 + RHEB:GTP -> Active mTORC1 complex
Takes place in: lysosomal membrane
Where:
  Active mTORC1 complex = complex of mTORC1:Ragulator:RagA,B:GTP:RagC,D:GDP:SLC38A9, RHEB:GTP
References, PMID: 17386266, 24385483, 16226444, 21138990, 19143637, 15755954, 12150926, 16262791, 19239892, 19812304, 15854902, 19143636, 19272448
Next: step 8, step 11
Leads on, in another pathway, to: Phosphorylation of 4E-BP1 by activated mTORC1 (in mTORC1-mediated signalling); mTORC1 phosphorylation of RPS6KB1 (S6K) (in mTORC1-mediated signalling); Rheb in the MTORC1 complex hydrolyses GTP (in Macroautophagy)

(8) AKT1S1 (PRAS40) binds mTORC1
Reaction: AKT1S1 [cytosol] + Active mTORC1 complex [lysosomal membrane] -> mTORC1:RHEB:GTP:AKT1S1 [lysosomal membrane]
Where:
  mTORC1:RHEB:GTP:AKT1S1 = complex of Active mTORC1 complex, AKT1S1
References, PMID: 17517883, 29236692, 17386266, 17510057, 12524439, 17277771
Next: step 9

(9) Activated AKT phosphorylates AKT1S1 (PRAS40)
Reaction: mTORC1:RHEB:GTP:AKT1S1 [lysosomal membrane] + ATP [cytosol] -> ADP [cytosol] + phospho-AKT1S1 {O-phospho-L-threonine at 246} [cytosol] + Active mTORC1 complex [lysosomal membrane]
Catalysed by: Active AKT [cytosol], protein serine/threonine kinase activity (active unit: Active AKT) (EC 2.7.11.-)
Where:
  Active AKT = any of p-T309,S474-AKT2, phospho-AKT3
  p-T309,S474-AKT2: with O-phospho-L-threonine at 309, O-phospho-L-serine at 474
  phospho-AKT3: with O-phospho-L-threonine at 305, O-phospho-L-serine at 472
References, PMID: 17517883, 34489430, 31692069, 27349859, 17386266, 18372248, 25961827, 12524439, 17440074, 17277771
Next: step 11
Leads on, in another pathway, to: Phosphorylation of 4E-BP1 by activated mTORC1 (in mTORC1-mediated signalling); mTORC1 phosphorylation of RPS6KB1 (S6K) (in mTORC1-mediated signalling)

(10) PGK1 phosphorylates AKT1S1
Reaction: ATP + AKT1S1 -> ADP + phospho-AKT1S1 {O-phospho-L-threonine at 246}
Takes place in: cytosol
Catalysed by: PGK1 complex, protein serine/threonine kinase activity (active unit: PGK1) (EC 2.7.11.-)
Where:
  PGK1 complex = complex of PGK1, Mg2+
References, PMID: 35058442
Next: step 11

(11) mTORC1 phosphorylates AKT1S1
Reaction: phospho-AKT1S1 {O-phospho-L-threonine at 246} + 2 ATP -> 2 ADP + phospho-AKT1S1 {O-phospho-L-serine at 183, O-phospho-L-threonine at 246, O-phospho-L-serine at 221}
Takes place in: cytosol
Catalysed by: Active mTORC1 complex [lysosomal membrane], protein serine/threonine kinase activity (active unit: MTOR) (EC 2.7.11.-)
References, PMID: 17517883, 18372248, 23842089, 26876939, 12524439, 24704832, 12151408
Next: step 12

(12) Phosphorylated AKT1S1 binds YWHAB
Reaction: YWHAB [cytosol] + phospho-AKT1S1 {O-phospho-L-serine at 183, O-phospho-L-threonine at 246, O-phospho-L-serine at 221} [cytosol] -> p-S183,S221,T246-AKT1S1:YWHAB [lysosomal membrane]
Where:
  p-S183,S221,T246-AKT1S1:YWHAB = complex of YWHAB, phospho-AKT1S1 {O-phospho-L-serine at 183, O-phospho-L-threonine at 246, O-phospho-L-serine at 221}
References, PMID: 17517883, 12524439, 12151408

Participating genes (sub-pathways included) (39): AKT1S1, AKT2, AKT3, CAB39, CAB39L, EEF2K, EIF4B, EIF4E, EIF4EBP1, EIF4G1, FKBP1A, LAMTOR1, LAMTOR2, LAMTOR3, LAMTOR4, MLST8, MTOR, PGK1, PPM1A, PRKAA2, PRKAB1, PRKAB2, PRKAG1, PRKAG2, PRKAG3, RHEB, RPS6KB1, RPTOR, RRAGA, RRAGB, RRAGC, RRAGD, SLC38A9, STK11, STRADA, STRADB, TSC1, TSC2, YWHAB